Organism: Penicillium flavigenum. Proteins placed by automatic annotation (unreviewed entries).

Member. Genes: PENFLA_c007G06309 (A0A1V6TK70)
  ATP + H2O = ADP + phosphate + H(+) [RHEA:13065]
Other members. Genes: MEF1 (PENFLA_c002G01376, A0A1V6TXT5)

Pathway: polypeptide chain elongation (protein biosynthesis) in Penicillium flavigenum.
